# Benzoate degradation - Catalinimonas niigatensis
KEGG pathway cnq00362
Organism: Catalinimonas niigatensis (Prokaryotes > Bacteria > Bacteroidota > Catalinimonas)
Genes are placed on KEGG's reference pathway by orthology. The organism may not use every step.
Only part of this genome's gene assignments is listed here.
Class: Metabolism > Xenobiotics biodegradation and metabolism

Reactions:
* 3-Hydroxypimeloyl-CoA => 3-Oxopimeloyl-CoA. 3-Hydroxypimeloyl-CoA + NAD+ <=> 3-Oxopimeloyl-CoA + NADH + H+ (R05305, EC 1.1.1.35). Catalysed by 3-hydroxyacyl-CoA dehydrogenase: PZB72_16800.
